MapMan bin: Vesicle trafficking > multi-pathway trafficking regulation > target membrane fusion > SNARE membrane fusion complexes > R-type SNARE longin components > SEC22-group component
Species: Glycine max
Database: MapMan bin assignment (MapMan store resource 533)
Identifier: 22.5.3.1.5.3
Parent bin: Vesicle trafficking > multi-pathway trafficking regulation > target membrane fusion > SNARE membrane fusion complexes > R-type SNARE longin components

Genes assigned to this bin (4):
- LOC100795552 (25.3 kDa vesicle transport protein-like)
- LOC100779110 (25.3 kDa vesicle transport protein)
- LOC100781527 (25.3 kDa vesicle transport protein)
- LOC100807669 (uncharacterized LOC100807669)
